Vesicle trafficking > Golgi-ER retrograde trafficking > protein cargo receptor activities > membrane protein cargo receptor (RER1)
Brassica oleracea, MapMan bin assignment (PLAZA 5.0)

Identifier: 22.2.2.5
Parent bin: Vesicle trafficking > Golgi-ER retrograde trafficking > protein cargo receptor activities

Genes assigned to this bin (8):
- BolC3t20028H
- BolC4t26671H
- BolC7t40864H
- BolC7t41072H
- BolC7t42369H
- BolC7t46740H
- BolC8t51699H
- BolC8t51911H
